Organism: Caenorhabditis elegans

Inferred computationally, by protein orthology, from the curated human pathway; names of forms and residue numbers follow that pathway's proteins.

Steps, following the curated links (steps without a link are placed after those that make their inputs):

1. REG3A binds bacterial phospholipids
Reaction: clec-161(38-175) [extracellular region] + Anionic phospholipids:microbial cell surface [plasma membrane] → REG3A(38-175):anionic phospholipids [extracellular region]
Where:
  Anionic phospholipids:microbial cell surface = complex of anionic phospholipid, Microbial cell surface
  REG3A(38-175):anionic phospholipids = complex of clec-161(38-175), Anionic phospholipids:microbial cell surface
References, PMID: 24256734
Followed by: step 2

2. REG3A oligomerize to form a pore complex
Reaction: 6 REG3A(38-175):anionic phospholipids → REG3A hexamer:anionic phospholipid
Compartment: extracellular region
Inhibitors (-): LPS
Where:
  REG3A hexamer:anionic phospholipid = complex of 3 REG3A dimer:anionic phospholipid
  REG3A dimer:anionic phospholipid = complex of 2 REG3A(38-175):anionic phospholipids
  LPS = lipopolysaccharide
References, PMID: 24256734, 20382864, 19095652

3. PI3 binds the bacterial surface
Reaction: PI3 [extracellular region] + LPS [peptidoglycan-based cell wall] → PI3:LPS [extracellular region]
Where:
  PI3 = any of PI3(23-117) (C08G9.2), PI3(61-117) (C08G9.2)
  PI3:LPS = complex of PI3, LPS
References, PMID: 7946401, 18341586, 20932308, 7914520, 19824918, 15908390, 7983189, 11485631, 8823304, 12930298, 17964057, 16336202, 11466403, 18025118, 7615818, 19011154, 10386612, 20395631, 23637403, 15899702, 19553806, 9242546, 7685029, 10836611

4. BPI binds LPS on the bacterial surface
Reaction: BPI (ZC513.2) [extracellular region] + LPS [peptidoglycan-based cell wall] → BPI:LPS [extracellular region]
Where:
  BPI:LPS = complex of BPI (ZC513.2), LPS
References, PMID: 10749460, 14740434, 12869032, 15626895, 16861658, 9155585, 1522221, 17317612, 14730661, 9523110, 9665269, 9380744, 1875165, 10948134

5. REG3A,REG3G binds bacterial peptidoglycan
Reaction: PGN [peptidoglycan-based cell wall] + clec-161(38-175) [extracellular region] → REG3A(38-175), REG3G(38-175):peptidoglycan [extracellular region]
Where:
  PGN = beta-GlcNAc-(1->4)-MurNAc-L-Ala-gamma-D-Glu-L-Lys-(D-Ala)2
  REG3A(38-175), REG3G(38-175):peptidoglycan = complex of Peptidoglycan, clec-161(38-175)
References, PMID: 16504538, 20382864, 19254208, 16931762, 19095652

6. PLA2G2A binds bacterial phospholipids
Reaction: PLA2G2A:Ca2+ [extracellular region] + Anionic phospholipids:microbial cell surface [plasma membrane] → PLA2G2A:phospholipids [extracellular region]
Where:
  PLA2G2A:Ca2+ = complex of Ca2+, PLA2G2A (Y69A2AL.2)
  PLA2G2A:phospholipids = complex of PLA2G2A:Ca2+, Anionic phospholipids:microbial cell surface
References, PMID: 10760469, 12396716, 2062381, 12244093, 11706041, 12359734, 10074489, 18089561, 19818633, 1846631, 7948668, 18177747, 11080678

Members (sub-pathways included) (7): C08G9.2, Y69A2AL.2, ZC513.2, clec-161, smf-1, smf-2, smf-3

Pathway: Antimicrobial peptides
Reactome R-CEL-6803157; GO: antimicrobial humoral response (GO:0019730)

Part of: Innate Immune System
Contains the pathways:
- Ion influx/efflux at host-pathogen interface

References, PMID: 12899640, 16678118, 21203984, 12491537, 19751192, 17621952, 10518718, 24287494, 16337365, 12615953, 11807545, 22262861, 21945565, 15638801, 17176256